Organism: Burkholderia plantarii. Proteins placed by automatic annotation (unreviewed entries).

Sub-pathway: 3-deoxy-D-manno-octulosonate from D-ribulose 5-phosphate
Step 2 of 3: 3-deoxy-8-phosphooctulonate synthase (EC 2.5.1.55). Genes: kdsA2 (BGL_1c26080, A0A0B6RP39)
  D-arabinose 5-phosphate + phosphoenolpyruvate + H2O = 3-deoxy-alpha-D-manno-2-octulosonate-8-phosphate + phosphate [RHEA:14053]

Pathway: 3-deoxy-D-manno-octulosonate biosynthesis (carbohydrate biosynthesis) in Burkholderia plantarii.
